Transport, Inner Membrane in Methanocaldococcus infernus ME
Subsystem of KBase model GCF_000092305.1, a genome-scale metabolic model of Methanocaldococcus infernus ME. It holds 14 reactions and 17 genes.
The model file names no subsystems; reactions are grouped by the subsystem or pathway that their identifiers have in BiGG, VMH, KEGG or MetaCyc, so a group may be only a fragment of its pathway.

1. Cob(1)alamin transport via ABC system, EC 3.6.3.33
   H2O [cytosol] + ATP [cytosol] + Cbl [extracellular space] => ADP [cytosol] + Phosphate [cytosol] + H+ [cytosol] + Cbl [cytosol]
   Genes: METIN_RS07105 and METIN_RS04790 and METIN_RS04795 and METIN_RS07165 and METIN_RS07155 and METIN_RS07160 and METIN_RS03580 and METIN_RS07125 and METIN_RS03575

2. nonpolar-amino-acid-transporting ATPase, EC 3.6.3.22
   H2O [cytosol] + ATP [cytosol] + L-Leucine [extracellular space] => ADP [cytosol] + Phosphate [cytosol] + H+ [cytosol] + L-Leucine [cytosol]
   Genes: METIN_RS02190 or METIN_RS02180 or METIN_RS02195 or METIN_RS02185

3. ATP phosphohydrolase (taurine-importing), EC 3.6.3.36, 3.A.1.17.-
   H2O [cytosol] + ATP [cytosol] + Taurine [extracellular space] => ADP [cytosol] + Phosphate [cytosol] + H+ [cytosol] + Taurine [cytosol]
   Genes: METIN_RS00415

4. spermidine transport via ABC system, EC 3.6.3.31
   H2O [cytosol] + ATP [cytosol] + Spermidine [extracellular space] => ADP [cytosol] + Phosphate [cytosol] + H+ [cytosol] + Spermidine [cytosol]
   Genes: METIN_RS05455

5. putrescine transport via ABC system, EC 3.6.3.31
   H2O [cytosol] + ATP [cytosol] + Putrescine [extracellular space] => ADP [cytosol] + Phosphate [cytosol] + H+ [cytosol] + Putrescine [cytosol]
   Genes: METIN_RS05455

6. L-arabinose transport via ABC system
   H2O [cytosol] + ATP [cytosol] + L-Arabinose [extracellular space] => ADP [cytosol] + Phosphate [cytosol] + H+ [cytosol] + L-Arabinose [cytosol]
   Genes: METIN_RS00125

7. ATP phosphohydrolase (disaccharide-importing), EC 3.6.3.18
   H2O [cytosol] + ATP [cytosol] + Amylotriose [extracellular space] => ADP [cytosol] + Phosphate [cytosol] + H+ [cytosol] + Amylotriose [cytosol]
   Genes: METIN_RS00130

8. Maltose-ABC transport, EC 3.6.3.18, 3.6.3.19, 3.A.1.1.-
   H2O [cytosol] + ATP [cytosol] + Maltose [extracellular space] => ADP [cytosol] + Phosphate [cytosol] + H+ [cytosol] + Maltose [cytosol]
   Genes: METIN_RS00125 or METIN_RS00130

9. maltohexaose transport via ABC system
   H2O [cytosol] + ATP [cytosol] + Maltohexaose [extracellular space] => ADP [cytosol] + Phosphate [cytosol] + H+ [cytosol] + Maltohexaose [cytosol]
   Genes: METIN_RS00130

10. nonpolar-amino-acid-transporting ATPase, EC 3.6.3.22
   H2O [cytosol] + ATP [cytosol] + L-Isoleucine [extracellular space] => ADP [cytosol] + Phosphate [cytosol] + H+ [cytosol] + L-Isoleucine [cytosol]
   Genes: METIN_RS02190 or METIN_RS02180 or METIN_RS02195 or METIN_RS02185

11. nonpolar-amino-acid-transporting ATPase, EC 3.6.3.22
   H2O [cytosol] + ATP [cytosol] + L-Valine [extracellular space] => ADP [cytosol] + Phosphate [cytosol] + H+ [cytosol] + L-Valine [cytosol]
   Genes: METIN_RS02190 or METIN_RS02180 or METIN_RS02195 or METIN_RS02185

12. D-Glucose-ABC transport, EC 7.5.2.-
   H2O [cytosol] + ATP [cytosol] + D-Glucose [extracellular space] => ADP [cytosol] + Phosphate [cytosol] + D-Glucose [cytosol] + H+ [cytosol]
   Genes: METIN_RS00125

13. D-glucose transport via PEP:Pyr PTS
   D-Glucose [extracellular space] + Phosphoenolpyruvate [cytosol] => Pyruvate [cytosol] + D-glucose-6-phosphate [cytosol]

14. manganese transport in via proton symport, EC 2.A.55.-.-
   Mn2+ [extracellular space] + H+ [extracellular space] => Mn2+ [cytosol] + H+ [cytosol]